IMP biosynthesis via de novo pathway in Haliscomenobacter hydrossis DSM 1100

Class: Purine metabolism. Proteins placed by automatic annotation (unreviewed entries).

Sub-pathway: IMP from 5-formamido-1-(5-phospho-D-ribosyl)imidazole-4-carboxamide
Step 1 of 1: IMP cyclohydrolase (EC 3.5.4.10); phosphoribosylaminoimidazolecarboxamide formyltransferase (EC 2.1.2.3). Genes: purH (Halhy_4283, F4L751)
  IMP + H2O = 5-formamido-1-(5-phospho-D-ribosyl)imidazole-4-carboxamide [RHEA:18445]
  (6R)-10-formyltetrahydrofolate + 5-amino-1-(5-phospho-beta-D-ribosyl)imidazole-4-carboxamide = 5-formamido-1-(5-phospho-D-ribosyl)imidazole-4-carboxamide + (6S)-5,6,7,8-tetrahydrofolate [RHEA:22192]

Sub-pathway: N(1)-(5-phospho-D-ribosyl)glycinamide from 5-phospho-alpha-D-ribose 1-diphosphate
Step 2 of 2: phosphoribosylamine--glycine ligase (EC 6.3.4.13). Genes: purD (Halhy_1988, F4L6N0)
  5-phospho-beta-D-ribosylamine + glycine + ATP = N(1)-(5-phospho-beta-D-ribosyl)glycinamide + ADP + phosphate + H(+) [RHEA:17453]

Sub-pathway: N(2)-formyl-N(1)-(5-phospho-D-ribosyl)glycinamide from N(1)-(5-phospho-D-ribosyl)glycinamide (10-formyl THF route)
Step 1 of 1: phosphoribosylglycinamide formyltransferase 1 (EC 2.1.2.2). Genes: purN (Halhy_3500, F4KWL5)
  N(1)-(5-phospho-beta-D-ribosyl)glycinamide + (6R)-10-formyltetrahydrofolate = N(2)-formyl-N(1)-(5-phospho-beta-D-ribosyl)glycinamide + (6S)-5,6,7,8-tetrahydrofolate + H(+) [RHEA:15053]

Sub-pathway: 5-amino-1-(5-phospho-D-ribosyl)imidazole from N(2)-formyl-N(1)-(5-phospho-D-ribosyl)glycinamide
Step 1 of 2: phosphoribosylformylglycinamidine synthase (EC 6.3.5.3). Genes: purL (Halhy_5196, F4L4S4), purS (Halhy_2946, F4L5E6)
  N(2)-formyl-N(1)-(5-phospho-beta-D-ribosyl)glycinamide + L-glutamine + ATP + H2O = 2-formamido-N(1)-(5-O-phospho-beta-D-ribosyl)acetamidine + L-glutamate + ADP + phosphate + H(+) [RHEA:17129]
Step 1 of 2: phosphoribosylformylglycinamidine synthase (EC 6.3.5.3); glutaminase (EC 3.5.1.2). Genes: purQ (Halhy_4319, F4KPR3)
  N(2)-formyl-N(1)-(5-phospho-beta-D-ribosyl)glycinamide + L-glutamine + ATP + H2O = 2-formamido-N(1)-(5-O-phospho-beta-D-ribosyl)acetamidine + L-glutamate + ADP + phosphate + H(+) [RHEA:17129]
  L-glutamine + H2O = L-glutamate + NH4(+) [RHEA:15889]
Step 2 of 2: phosphoribosylformylglycinamidine cyclo-ligase (EC 6.3.3.1). Genes: Halhy_1083 (F4KRJ2)
  2-formamido-N(1)-(5-O-phospho-beta-D-ribosyl)acetamidine + ATP = 5-amino-1-(5-phospho-beta-D-ribosyl)imidazole + ADP + phosphate + H(+) [RHEA:23032]

Sub-pathway: 5-amino-1-(5-phospho-D-ribosyl)imidazole-4-carboxylate from 5-amino-1-(5-phospho-D-ribosyl)imidazole (N5-CAIR route)
Step 1 of 2: 5-(carboxyamino)imidazole ribonucleotide synthase (EC 6.3.4.18). Genes: purK (Halhy_6070, F4L2H4)
  5-amino-1-(5-phospho-beta-D-ribosyl)imidazole + hydrogencarbonate + ATP = 5-carboxyamino-1-(5-phospho-D-ribosyl)imidazole + ADP + phosphate + 2 H(+) [RHEA:19317]
Step 2 of 2: 5-(carboxyamino)imidazole ribonucleotide mutase (EC 5.4.99.18). Genes: purE (Halhy_1099, F4KRK8)
  5-carboxyamino-1-(5-phospho-D-ribosyl)imidazole + H(+) = 5-amino-1-(5-phospho-D-ribosyl)imidazole-4-carboxylate [RHEA:13193]

Sub-pathway: 5-amino-1-(5-phospho-D-ribosyl)imidazole-4-carboxamide from 5-amino-1-(5-phospho-D-ribosyl)imidazole-4-carboxylate
Step 1 of 2: phosphoribosylaminoimidazolesuccinocarboxamide synthase (EC 6.3.2.6). Genes: purC (Halhy_6242, F4L644)
  5-amino-1-(5-phospho-D-ribosyl)imidazole-4-carboxylate + L-aspartate + ATP = (2S)-2-[5-amino-1-(5-phospho-beta-D-ribosyl)imidazole-4-carboxamido]succinate + ADP + phosphate + 2 H(+) [RHEA:22628]
Step 2 of 2: adenylosuccinate lyase (EC 4.3.2.2). Genes: Halhy_5391 (F4KQ12)
  (2S)-2-[5-amino-1-(5-phospho-beta-D-ribosyl)imidazole-4-carboxamido]succinate = 5-amino-1-(5-phospho-beta-D-ribosyl)imidazole-4-carboxamide + fumarate [RHEA:23920]
  N(6)-(1,2-dicarboxyethyl)-AMP = fumarate + AMP [RHEA:16853]

Sub-pathway: formate from 10-formyl-5,6,7,8-tetrahydrofolate
Step 1 of 1: formyltetrahydrofolate deformylase (EC 3.5.1.10). Genes: purU (Halhy_4341, F4KPT5)
  (6R)-10-formyltetrahydrofolate + H2O = (6S)-5,6,7,8-tetrahydrofolate + formate + H(+) [RHEA:19833]
